Galactose metabolism - Coxiella mudrowiae
KEGG pathway cey00052
Organism: Coxiella mudrowiae (Prokaryotes > Bacteria > other Gammaproteobacteria > Coxiella)
Projected from a reference pathway through KEGG orthologs, so not all of it need apply to this organism.
Class: Metabolism > Carbohydrate metabolism

[Reactions]
* UDP-alpha-D-galactose <=> UDP-glucose. UDP-glucose <=> UDP-alpha-D-galactose (R00291, EC 5.1.3.2). Catalysed by UDP-glucose 4-epimerase: CleRT_10750.
* D-Tagatose 6-phosphate <=> D-Tagatose 1,6-bisphosphate. D-Tagatose 6-phosphate + ATP <=> D-Tagatose 1,6-bisphosphate + ADP (R03236, EC 2.7.1.11). Catalysed by ATP-dependent phosphofructokinase / diphosphate-dependent phosphofructokinase: CleRT_11730.
* D-Glucose 1-phosphate <=> UDP-glucose. UTP + D-Glucose 1-phosphate <=> Diphosphate + UDP-glucose (R00289, EC 2.7.7.9). Catalysed by UTP--glucose-1-phosphate uridylyltransferase: galU (CleRT_10600).
* D-Glucose 1-phosphate <=> alpha-D-Glucose 6-phosphate (R00959, EC 5.4.2.2). Catalysed by phosphomannomutase / phosphoglucomutase: CleRT_13060.
